Organism: Chamaesiphon minutus PCC 6605, genome GCF_000317145.1 (Cyanobacteriota); 1 of 12 orthologous groups of one pathway present.

- TadD, Flp/Tad pilus assembly pilotin TadD, contains TPR repeats (COG5010): CHA6605_RS00350 (WP_015157559.1, 481 aa), CHA6605_RS08315 (WP_051038779.1, 262 aa), CHA6605_RS16970 (WP_015160637.1, 430 aa), CHA6605_RS17275 (WP_157260022.1, 175 aa), CHA6605_RS18725 (WP_015160970.1, 198 aa), CHA6605_RS21425 (WP_015161476.1, 1675 aa)
Not found in this genome: CpaA (COG4960), CpaB (COG3745), CpaC (COG4964), CpaE (COG4963), CpaF (COG4962), Flp (COG3847), RcpB (COG6008), TadB (COG4965), TadC (COG2064), TadE (COG4961), TadF (COG6007)

Pathway or system: Flp/Tad pili.
